MapMan bin: Protein translocation > endoplasmic reticulum > co-translational insertion system > SRP (signal recognition particle) complex > component SRP72
Species: Eragrostis curvula
Database: MapMan bin assignment (PLAZA 5.0)
Identifier: 23.3.1.1.2
Parent bin: Protein translocation > endoplasmic reticulum > co-translational insertion system > SRP (signal recognition particle) complex

Genes assigned to this bin (2):
- EJB05_18156
- EJB05_18168
